Inositol phosphate metabolism in Clostridium sphenoides JCM 1415
Subsystem of AGORA2 Clostridium sphenoides JCM 1415, a genome-scale metabolic model of Clostridium sphenoides JCM 1415, version 2.01. It holds 10 reactions and 9 genes.

1. Myo-Inositol 1-Phosphatase, EC 3.1.3.25
   Water + 1D-myo-inositol 1-phosphate(2-) => myo-inositol + hydrogenphosphate  (cytosol)
   Genes: BMX69_RS12700
   Rhea 27673; KEGG R01185; MetaNetX MNXR101570

2. inositol 2 dehydrogenase, EC 1.1.1.18
   myo-inositol + Nicotinamide adenine dinucleotide => 2-Inosose + proton + Nicotinamide adenine dinucleotide - reduced  (cytosol)
   Genes: BMX69_RS17225 or BMX69_RS18015 or BMX69_RS15085
   MetaNetX MNXR3109

3. 2-Inosose dehydratase, EC 4.2.1.44
   2-Inosose => D-2,3-Diketo 4-deoxy-epi-inositol + Water  (cytosol)
   Genes: BMX69_RS17960
   MetaNetX MNXR73960

4. D-2,3-Diketo 4-deoxy-epi-inositol dehydratase, EC 3.7.1
   D-2,3-Diketo 4-deoxy-epi-inositol + Water => 2-deoxy-5-keto-D-gluconic acid + proton  (cytosol)
   Genes: BMX69_RS17965
   MetaNetX MNXR87216

5. 5-deoxy-glucuronate isomerase (EC 5.3.1.-), EC 5.3.1.30
   5-Deoxy glucuronic acid <=> 2-deoxy-5-keto-D-gluconic acid  (cytosol)
   Genes: BMX69_RS17950
   MetaNetX MNXR18179

6. 2-Deoxy-5-Keto-D-gluconate kinase, EC 2.7.1.92
   ATP + 2-deoxy-5-keto-D-gluconic acid => ADP + 6-phosphonato-5-dehydro-2-deoxy-D-gluconate(3-) + proton  (cytosol)
   Genes: BMX69_RS17950 and BMX69_RS17970
   MetaNetX MNXR8291

7. 2-Deoxy-5-keto-D-gluconate 6-phosphate aldolase, EC 4.1.2.29
   6-phosphonato-5-dehydro-2-deoxy-D-gluconate(3-) => Dihydroxyacetone phosphate + 3-oxopropanoate  (cytosol)
   Genes: BMX69_RS17980
   MetaNetX MNXR7164

8. D-2,3-Dikety 4-deoxy-epi-inisitol dehydratase, EC 3.7.1.22
   D-2,3-Diketo 4-deoxy-epi-inositol + Water => 5-Deoxy glucuronic acid + proton  (cytosol)
   Genes: BMX69_RS17965
   MetaNetX MNXR75503

9. Myo-Inositol 3-Phosphatase, EC 3.1.3.25
   Water + 1D-myo-inositol 3-phosphate(2-) => myo-inositol + hydrogenphosphate  (cytosol)
   Genes: BMX69_RS12700
   Rhea 30742; KEGG R01187; MetaNetX MNXR101574

10. Myo-Inositol 4-Phosphatase, EC 3.1.3.25
   Water + 1D-myo-inositol 4-phosphate(2-) => myo-inositol + hydrogenphosphate  (cytosol)
   Genes: BMX69_RS12700
   Rhea 30738; KEGG R01186; MetaNetX MNXR101579

Genes: BMX69_RS17960, BMX69_RS17950, BMX69_RS17970, BMX69_RS17980, BMX69_RS17965, BMX69_RS17225, BMX69_RS18015, BMX69_RS15085, BMX69_RS12700